L-serine biosynthesis in Rhizobium favelukesii

Class: Amino-acid biosynthesis. Proteins placed by automatic annotation (unreviewed entries).

Sub-pathway: L-serine from 3-phospho-D-glycerate
Step 1 of 3: phosphoglycerate dehydrogenase (EC 1.1.1.95). Genes: serA (LPU83_3420, W6RDY1)
  (2R)-3-phosphoglycerate + NAD(+) = 3-phosphooxypyruvate + NADH + H(+) [RHEA:12641]
Step 2 of 3: phosphoserine transaminase (EC 2.6.1.52). Genes: serC (LPU83_3421, W6RFG5)
  O-phospho-L-serine + 2-oxoglutarate = 3-phosphooxypyruvate + L-glutamate [RHEA:14329]
Step 3 of 3: phosphoserine phosphatase (EC 3.1.3.3). Genes: LPU83_2676 (W6RHS4)
  O-phospho-L-serine + H2O = L-serine + phosphate [RHEA:21208]
  O-phospho-D-serine + H2O = D-serine + phosphate [RHEA:24873]
